Thiamine metabolism - Mycolicibacter virginiensis
KEGG pathway mvm00730
Organism: Mycolicibacter virginiensis (Prokaryotes > Bacteria > Actinomycetota > Mycolicibacter)
The steps and any description are KEGG's general ones. This genome's genes are matched to them by orthology.
Class: Metabolism > Metabolism of cofactors and vitamins

[Thiamine biosynthesis, prokaryotes, AIR (+ DXP/glycine) => TMP/TPP (module M00895, partly present)]
(1) Sulfur-carrier protein => Adenylyl-[sulfur-carrier protein]. Reaction R07459. No gene is listed for this step.
(2) Adenylyl-[sulfur-carrier protein] => Thiocarboxy-[sulfur-carrier protein]. Reaction R07461. No gene is listed for this step.
(3) New starting compound: Glycine => Iminoglycine. Glycine + Oxygen <=> Iminoglycine + Hydrogen peroxide (R07463, EC 1.4.3.19). Catalysed by glycine oxidase: thiO (MJO54_02005).
(4) 1-Deoxy-D-xylulose 5-phosphate + Iminoglycine + Thiocarboxy-[sulfur-carrier protein] => 2-[(2R,5Z)-2-Carboxy-4-methylthiazol-5(2H)-ylidene]ethyl phosphate. 1-Deoxy-D-xylulose 5-phosphate + Iminoglycine + Thiocarboxy-[sulfur-carrier protein] <=> 2-[(2R,5Z)-2-Carboxy-4-methylthiazol-5(2H)-ylidene]ethyl phosphate + Sulfur-carrier protein + 2 H2O (R10247, EC 2.8.1.10). Catalysed by thiazole synthase: MJO54_02015.
(5) 2-[(2R,5Z)-2-Carboxy-4-methylthiazol-5(2H)-ylidene]ethyl phosphate => 2-(2-Carboxy-4-methylthiazol-5-yl)ethyl phosphate. Reaction R09977. No gene is listed for this step.
(6) New starting compound: Aminoimidazole ribotide => 4-Amino-2-methyl-5-(phosphooxymethyl)pyrimidine. Aminoimidazole ribotide + S-Adenosyl-L-methionine <=> 4-Amino-2-methyl-5-(phosphooxymethyl)pyrimidine + 5'-Deoxyadenosine + L-Methionine + Formate + CO (R03472, EC 4.1.99.17). Catalysed by phosphomethylpyrimidine synthase: thiC (MJO54_02065).
(7) 4-Amino-2-methyl-5-(phosphooxymethyl)pyrimidine => 4-Amino-5-hydroxymethyl-2-methylpyrimidine diphosphate. ATP + 4-Amino-2-methyl-5-(phosphooxymethyl)pyrimidine <=> ADP + 4-Amino-5-hydroxymethyl-2-methylpyrimidine diphosphate (R04509, EC 2.7.4.7). Catalysed by hydroxymethylpyrimidine/phosphomethylpyrimidine kinase: thiD (MJO54_02060).
(8) 4-Amino-5-hydroxymethyl-2-methylpyrimidine diphosphate + 2-(2-Carboxy-4-methylthiazol-5-yl)ethyl phosphate => Thiamin monophosphate. 4-Amino-5-hydroxymethyl-2-methylpyrimidine diphosphate + 2-(2-Carboxy-4-methylthiazol-5-yl)ethyl phosphate <=> Thiamin monophosphate + Diphosphate + CO2 (R10712, EC 2.5.1.3). Catalysed by thiamine-phosphate pyrophosphorylase: thiE (MJO54_02000).
(9) Thiamin monophosphate => Thiamin diphosphate. ATP + Thiamin monophosphate <=> ADP + Thiamin diphosphate (R00617, EC 2.7.4.16). Catalysed by thiamine-monophosphate kinase: MJO54_15290.

[Thiamine salvage pathway, HMP/HET => TMP (module M00899, partly present)]
(1) 5-(2-Hydroxyethyl)-4-methylthiazole => 4-Methyl-5-(2-phosphooxyethyl)thiazole. Reaction R04448. No gene is listed for this step.
(2) New starting compound: 4-Amino-5-hydroxymethyl-2-methylpyrimidine => 4-Amino-2-methyl-5-(phosphooxymethyl)pyrimidine. ATP + 4-Amino-5-hydroxymethyl-2-methylpyrimidine <=> ADP + 4-Amino-2-methyl-5-(phosphooxymethyl)pyrimidine (R03471, EC 2.7.1.49). Catalysed by hydroxymethylpyrimidine/phosphomethylpyrimidine kinase: thiD.
(3) 4-Amino-2-methyl-5-(phosphooxymethyl)pyrimidine => 4-Amino-5-hydroxymethyl-2-methylpyrimidine diphosphate. Reaction R04509 (thiD), as in step 7 of module M00895.
(4) 4-Amino-5-hydroxymethyl-2-methylpyrimidine diphosphate + 4-Methyl-5-(2-phosphooxyethyl)thiazole => Thiamin monophosphate. 4-Amino-5-hydroxymethyl-2-methylpyrimidine diphosphate + 4-Methyl-5-(2-phosphooxyethyl)thiazole <=> Diphosphate + Thiamin monophosphate (R03223, EC 2.5.1.3). Catalysed by thiamine-phosphate pyrophosphorylase: thiE.

[Further reactions]
- Thiamin monophosphate => Thiamine. Thiamin monophosphate + H2O <=> Thiamine + Orthophosphate (R02135, EC 3.1.3.100). Catalysed by ribosome biogenesis GTPase / thiamine phosphate phosphatase: rsgA (MJO54_16840).
- Thiamin diphosphate => Thiamin monophosphate. Thiamin diphosphate + H2O <=> Thiamin monophosphate + Orthophosphate (R00615, EC 3.6.1.-). Catalysed by ribosome biogenesis GTPase / thiamine phosphate phosphatase: rsgA.
- Thiamin diphosphate => Thiamin triphosphate. Thiamin diphosphate + ADP <=> Thiamin triphosphate + AMP (R11319, EC 2.7.4.3). Catalysed by adenylate kinase: MJO54_18830.
- Thiamine => 4-Amino-5-hydroxymethyl-2-methylpyrimidine + 5-(2-Hydroxyethyl)-4-methylthiazole. Thiamine + H2O <=> 4-Amino-5-hydroxymethyl-2-methylpyrimidine + 5-(2-Hydroxyethyl)-4-methylthiazole + H+ (R02133, EC 3.5.99.2). Catalysed by thiaminase (transcriptional activator TenA): tenA (MJO54_15605).
- 4-Amino-5-aminomethyl-2-methylpyrimidine => 4-Amino-5-hydroxymethyl-2-methylpyrimidine. 4-Amino-5-aminomethyl-2-methylpyrimidine + H2O <=> 4-Amino-5-hydroxymethyl-2-methylpyrimidine + Ammonia (R09993, EC 3.5.99.2). Catalysed by thiaminase (transcriptional activator TenA): tenA.
- D-Glyceraldehyde 3-phosphate + Pyruvate => 1-Deoxy-D-xylulose 5-phosphate. Pyruvate + D-Glyceraldehyde 3-phosphate <=> 1-Deoxy-D-xylulose 5-phosphate + CO2 (R05636, EC 2.2.1.7). Catalysed by 1-deoxy-D-xylulose-5-phosphate synthase: dxs (MJO54_13910).
- [Enzyme]-cysteine + L-Cysteine => [Enzyme]-S-sulfanylcysteine. [Enzyme]-cysteine + L-Cysteine <=> [Enzyme]-S-sulfanylcysteine + L-Alanine (R07460, EC 2.8.1.7). Catalysed by cysteine desulfurase: MJO54_15675.
